Organism: Mus musculus (translated from human by orthology)

Regulation collected from pathway and interaction resources:
Binding partners, no direction known: Bscl2 [HPRD, SPIKE; PMID 16189514]; Stx18 [HINT, IntAct; PMID 19369418, 33961781, 35271311]

Target: Use1
Identifier: Q9CQ56
Protein name: Vesicle transport protein USE1